Organism: Medicago truncatula
Source: PlantRegMap (part 1 of 4)
Method: promoter scan with the factor's binding motif, no further support

Genes with the motif in their promoter (6859):
Medtr1g091023, Medtr5g018550, Medtr3g072850, Medtr4g056100, Medtr4g059020, Medtr3g095780, Medtr5g065790, Medtr4g032460, Medtr5g024810, Medtr7g094800, Medtr5g026450, Medtr3g023510, Medtr4g117800, Medtr7g113490, Medtr8g005360, Medtr4g127390, Medtr1g116260, Medtr4g122220, Medtr5g088435, Medtr6g024020, Medtr8g097220, Medtr8g018130, Medtr3g052630, Medtr2g009270, Medtr3g040140,
Medtr2g019080, Medtr6g088505, Medtr8g062110, Medtr4g065930, Medtr3g026240, Medtr5g073480, Medtr1g106795, Medtr0035s0150, Medtr3g070755, Medtr1g020060, Medtr8g007565, Medtr7g055620, Medtr5g021020, Medtr7g108620, Medtr3g090640, Medtr4g074610, Medtr5g030690, Medtr7g114630, Medtr3g108600, Medtr4g130490, Medtr7g012840, Medtr8g058270, Medtr0061s0020, Medtr6g478130, Medtr2g064950,
Medtr3g109030, Medtr0137s0030, Medtr4g012350, Medtr0722s0030, Medtr3g110660, Medtr6g093210, Medtr8g042440, Medtr2g032935, Medtr8g023065, Medtr8g039930, Medtr2g036380, Medtr5g074360, Medtr5g025800, Medtr3g117370, Medtr2g012300, Medtr7g077340, Medtr8g093280, Medtr8g105590, Medtr1g024860, Medtr7g066790, Medtr8g080910, Medtr7g076110, Medtr2g020270, Medtr8g019115, Medtr4g021340,
Medtr5g083210, Medtr7g080820, Medtr7g104745, Medtr4g060900, Medtr6g015010, Medtr7g024340, Medtr5g072140, Medtr8g088520, Medtr1g027690, Medtr7g045000, Medtr7g034355, Medtr6g081300, Medtr1g092870, Medtr4g134410, Medtr1g022325, Medtr4g098860, Medtr4g132680, Medtr3g451900, Medtr3g113050, Medtr4g014240, Medtr5g017410, Medtr7g010360, Medtr7g045240, Medtr4g101860, Medtr4g118570,
Medtr2g010760, Medtr7g110820, Medtr7g083480, Medtr3g008320, Medtr7g017330, Medtr8g090350, Medtr2g101300, Medtr1g041540, Medtr7g081685, Medtr8g069745, Medtr3g088490, Medtr1g044500, Medtr4g079630, Medtr1g099050, Medtr3g107860, Medtr4g129250, Medtr8g074010, Medtr7g022060, Medtr5g074630, Medtr4g052880, Medtr5g053450, Medtr3g069440, Medtr7g060830, Medtr8g099820, Medtr4g095018,
Medtr5g010020, Medtr2g436080, Medtr7g113330, Medtr8g095390, Medtr2g019100, Medtr3g031800, Medtr1g103100, Medtr4g128340, Medtr8g105280, Medtr8g006865, Medtr8g102340, Medtr8g011220, Medtr8g009190, Medtr5g078800, Medtr1g037460, Medtr0716s0020, Medtr1g008930, Medtr4g010310, Medtr8g097160, Medtr3g070120, Medtr6g088680, Medtr1g008010, Medtr6g011760, Medtr0766s0010, Medtr2g008120,
Medtr4g092900, Medtr7g072600, Medtr7g098910, Medtr3g435020, Medtr8g052320, Medtr2g033080, Medtr3g058500, Medtr5g026260, Medtr1g075260, Medtr2g096475, Medtr2g006380, Medtr4g109890, Medtr3g067695, Medtr6g006910, Medtr4g068060, Medtr7g111170, Medtr4g011650, Medtr2g435810, Medtr1g072920, Medtr2g012910, Medtr3g028150, Medtr7g114960, Medtr7g115710, Medtr7g078440, Medtr3g111780,
Medtr3g021340, Medtr2g055740, Medtr5g054710, Medtr3g080100, Medtr8g102520, Medtr5g077715, Medtr2g064620, Medtr3g090955, Medtr5g020210, Medtr7g106690, Medtr7g070090, Medtr2g018770, Medtr8g030665, Medtr5g095940, Medtr2g093430, Medtr7g071830, Medtr1g040725, Medtr6g054890, Medtr5g085170, Medtr4g007240, Medtr4g116020, Medtr8g027210, Medtr5g017630, Medtr7g115350, Medtr0086s0070,
Medtr5g091050, Medtr8g005720, Medtr2g102283, Medtr7g024140, Medtr1g066890, Medtr7g080110, Medtr5g012030, Medtr3g014530, Medtr8g015740, Medtr8g066310, Medtr5g066560, Medtr4g131067, Medtr7g107320, Medtr3g103400, Medtr2g013340, Medtr6g463780, Medtr1g087100, Medtr8g068440, Medtr0662s0010, Medtr2g090595, Medtr8g101340, Medtr8g085580, Medtr5g015450, Medtr1g069455, Medtr4g098940,
Medtr5g031870, Medtr7g052170, Medtr5g430490, Medtr8g076040, Medtr1g048490, Medtr5g038620, Medtr1g110190, Medtr0004s0480, Medtr1g035260, Medtr1g051310, Medtr7g084480, Medtr8g027295, Medtr3g036320, Medtr1g103330, Medtr7g023770, Medtr1g093770, Medtr4g088090, Medtr1g074180, Medtr4g117090, Medtr6g059700, Medtr1g007440, Medtr3g023310, Medtr1g086270, Medtr4g088265, Medtr3g101780,
Medtr5g031400, Medtr2g089650, Medtr8g094930, Medtr3g114060, Medtr1g021825, Medtr5g042200, Medtr1g068860, Medtr3g437740, Medtr3g097080, Medtr3g112330, Medtr2g104930, Medtr8g040140, Medtr3g058900, Medtr5g026430, Medtr6g071465, Medtr5g064590, Medtr2g081430, Medtr1g053125, Medtr7g045410, Medtr4g070970, Medtr3g113310, Medtr7g070240, Medtr4g055410, Medtr6g057740, Medtr3g098910,
Medtr1g048060, Medtr5g058350, Medtr5g094535, Medtr5g021340, Medtr1g116030, Medtr6g032870, Medtr6g465470, Medtr1g078280, Medtr8g021970, Medtr8g068510, Medtr3g086100, Medtr8g088380, Medtr6g015265, Medtr7g091340, Medtr3g047670, Medtr5g074570, Medtr1g492720, Medtr3g051120, Medtr2g007570, Medtr3g071530, Medtr3g095750, Medtr5g026060, Medtr3g028140, Medtr1g045670, Medtr8g091910,
Medtr6g048190, Medtr3g467100, Medtr5g083170, Medtr4g049420, Medtr1g067490, Medtr4g006730, Medtr1g019480, Medtr7g446330, Medtr5g083250, Medtr1g034560, Medtr7g105840, Medtr1g079180, Medtr8g011110, Medtr7g084020, Medtr5g035120, Medtr8g095360, Medtr4g030890, Medtr2g091280, Medtr8g079350, Medtr2g081170, Medtr7g113340, Medtr8g089840, Medtr1g098760, Medtr2g047892, Medtr7g104330,
Medtr8g015010, Medtr4g093940, Medtr4g121913, Medtr4g461050, Medtr4g130550, Medtr2g073510, Medtr4g132575, Medtr4g057710, Medtr2g045020, Medtr1g112330, Medtr8g088580, Medtr8g087890, Medtr5g087930, Medtr6g026970, Medtr3g035830, Medtr8g071030, Medtr1g038990, Medtr1g112030, Medtr1g064630, Medtr7g013520, Medtr6g078850, Medtr5g093440, Medtr8g018290, Medtr8g464900, Medtr2g036635,
Medtr2g044740, Medtr4g109270, Medtr3g408360, Medtr2g011730, Medtr2g062700, Medtr6g090490, Medtr2g006100, Medtr7g019130, Medtr5g004890, Medtr4g094705, Medtr2g018940, Medtr4g054230, Medtr6g016430, Medtr8g096060, Medtr4g109680, Medtr1g074170, Medtr5g079710, Medtr3g005800, Medtr4g055230, Medtr6g036510, Medtr7g014410, Medtr7g100300, Medtr5g023170, Medtr7g060910, Medtr5g017450,
Medtr5g005420, Medtr4g096840, Medtr2g099090, Medtr1g010240, Medtr7g016010, Medtr6g054900, Medtr2g078750, Medtr7g108420, Medtr2g005510, Medtr4g051880, Medtr3g052870, Medtr4g058550, Medtr8g043430, Medtr5g026570, Medtr1g045415, Medtr4g080813, Medtr4g059850, Medtr8g467780, Medtr6g081030, Medtr2g092950, Medtr5g078400, Medtr7g062430, Medtr7g076900, Medtr6g477770, Medtr3g078570,
Medtr1g090380, Medtr0016s0060, Medtr1g016510, Medtr3g069870, Medtr5g081750, Medtr3g106220, Medtr3g060280, Medtr3g064560, Medtr7g010760, Medtr3g080390, Medtr3g097090, Medtr2g012430, Medtr3g009140, Medtr2g094450, Medtr6g011460, Medtr1g032430, Medtr7g110090, Medtr4g058930, Medtr7g113290, Medtr5g073300, Medtr3g009980, Medtr7g080300, Medtr0291s0010, Medtr7g052070, Medtr6g022020,
Medtr6g082970, Medtr3g007790, Medtr5g027430, Medtr3g062620, Medtr6g014840, Medtr6g051970, Medtr8g091510, Medtr3g464800, Medtr8g096960, Medtr8g093620, Medtr1g069355, Medtr5g019870, Medtr3g027880, Medtr8g016180, Medtr8g017030, Medtr5g082320, Medtr6g016730, Medtr5g094390, Medtr2g006730, Medtr7g007190, Medtr1g104840, Medtr3g020930, Medtr5g079220, Medtr1g052785, Medtr5g074330,
Medtr3g101560, Medtr8g092840, Medtr1g116953, Medtr3g464210, Medtr5g058140, Medtr1g022265, Medtr5g044790, Medtr8g041820, Medtr1g007240, Medtr2g012800, Medtr4g071590, Medtr2g449810, Medtr1160s0010, Medtr0254s0060, Medtr8g059570, Medtr2g084070, Medtr8g076490, Medtr8g063820, Medtr4g118720, Medtr4g037750, Medtr3g088535, Medtr1g094930, Medtr5g077340, Medtr6g037220, Medtr5g053900,
Medtr5g012990, Medtr7g092050, Medtr3g072070, Medtr4g040450, Medtr1g099550, Medtr5g021580, Medtr4g069850, Medtr1g116810, Medtr4g113640, Medtr5g017420, Medtr5g079620, Medtr7g037130, Medtr7g010090, Medtr2g103700, Medtr8g099535, Medtr4g057340, Medtr5g088200, Medtr8g464750, Medtr8g107000, Medtr5g084460, Medtr5g041400, Medtr5g037795, Medtr7g065840, Medtr3g096640, Medtr2g084495,
Medtr6g488240, Medtr4g095022, Medtr4g030790, Medtr4g129180, Medtr3g014420, Medtr0303s0010, Medtr7g080560, Medtr6g445010, Medtr3g110385, Medtr7g112963, Medtr2g083940, Medtr3g108090, Medtr4g113020, Medtr2g045960, Medtr3g437990, Medtr4g100600, Medtr3g026085, Medtr3g048190, Medtr8g015580, Medtr3g058540, Medtr1g116320, Medtr4g082060, Medtr3g102590, Medtr4g104350, Medtr2g090710,
Medtr4g080920, Medtr8g092140, Medtr4g123750, Medtr5g097770, Medtr5g018860, Medtr2g104920, Medtr7g090807, Medtr4g036400, Medtr0003s0590, Medtr3g075190, Medtr4g080160, Medtr1g017090, Medtr8g031650, Medtr8g033430, Medtr1g063060, Medtr3g061880, Medtr4g076960, Medtr1g051190, Medtr4g098950, Medtr2g089190, Medtr1g115740, Medtr2g090675, Medtr6g034320, Medtr4g036790, Medtr3g464920,
Medtr4g126350, Medtr3g091070, Medtr5g098840, Medtr6g086590, Medtr7g115220, Medtr6g073013, Medtr3g074260, Medtr4g065087, Medtr7g110460, Medtr3g118320, Medtr5g096460, Medtr1g007640, Medtr8g032940, Medtr2g012350, Medtr3g087278, Medtr1g080000, Medtr8g071000, Medtr4g087300, Medtr7g069070, Medtr3g014660, Medtr1g082850, Medtr6g091760, Medtr5g056670, Medtr7g117950, Medtr4g086160,
Medtr8g089780, Medtr2g101870, Medtr7g023890, Medtr8g093630, Medtr2g071810, Medtr2g089785, Medtr4g071680, Medtr3g030960, Medtr8g024470, Medtr4g084800, Medtr8g099565, Medtr2g436340, Medtr6g051860, Medtr7g032640, Medtr5g006560, Medtr2g075230, Medtr7g027065, Medtr8g028040, Medtr5g019165, Medtr5g096430, Medtr3g101600, Medtr0036s0240, Medtr7g086720, Medtr3g085070, Medtr4g033215,
Medtr2g095800, Medtr4g026060, Medtr1g103620, Medtr8g018280, Medtr8g016630, Medtr5g097490, Medtr3g025550, Medtr1g080390, Medtr6g009590, Medtr1g102820, Medtr4g122780, Medtr4g094430, Medtr7g005500, Medtr3g112270, Medtr4g097530, Medtr1g027970, Medtr5g083490, Medtr3g108400, Medtr0097s0070, Medtr4g024630, Medtr7g071315, Medtr6g005550, Medtr7g082780, Medtr1g092650, Medtr5g053330,
Medtr6g086060, Medtr3g112230, Medtr2g461310, Medtr3g114680, Medtr5g017950, Medtr5g083330, Medtr7g114470, Medtr5g009750, Medtr4g024600, Medtr5g086320, Medtr3g086460, Medtr4g130640, Medtr4g129490, Medtr3g064150, Medtr7g102730, Medtr4g064770, Medtr6g035295, Medtr8g106560, Medtr3g031830, Medtr4g124420, Medtr2g096390, Medtr1g082820, Medtr4g036495, Medtr4g104870, Medtr2g100290,
Medtr7g061690, Medtr2g049330, Medtr7g025160, Medtr4g099510, Medtr4g057220, Medtr3g100680, Medtr8g062580, Medtr8g035820, Medtr4g017630, Medtr2g005245, Medtr2g027920, Medtr8g027855, Medtr8g005430, Medtr8g013720, Medtr4g016600, Medtr3g013635, Medtr5g023480, Medtr6g079660, Medtr4g478190, Medtr4g124790, Medtr3g067565, Medtr2g084375, Medtr1g007700, Medtr3g096070, Medtr8g046460,
Medtr4g132963, Medtr0259s0030, Medtr3g108010, Medtr1g072140, Medtr7g063290, Medtr3g107970, Medtr7g110160, Medtr4g063770, Medtr1g076340, Medtr1g016740, Medtr4g092050, Medtr6g026890, Medtr7g017460, Medtr5g087920, Medtr4g056340, Medtr3g026960, Medtr0378s0010, Medtr2g090125, Medtr8g078240, Medtr8g080540, Medtr7g108630, Medtr3g106750, Medtr4g011060, Medtr4g031140, Medtr3g112370,
Medtr3g010630, Medtr2g094560, Medtr2g044980, Medtr5g019070, Medtr5g033520, Medtr8g023830, Medtr8g009570, Medtr2g039645, Medtr4g088405, Medtr8g018550, Medtr7g033315, Medtr3g116850, Medtr6g027970, Medtr1g038340, Medtr1g033230, Medtr4g112780, Medtr8g078200, Medtr4g050180, Medtr6g018860, Medtr3g087980, Medtr6g086805, Medtr3g078810, Medtr4g005350, Medtr6g046330, Medtr2g449790,
Medtr1g099570, Medtr7g022290, Medtr7g099750, Medtr4g121020, Medtr7g022230, Medtr4g074310, Medtr4g070850, Medtr7g066640, Medtr5g095280, Medtr3g113140, Medtr4g007710, Medtr7g032660, Medtr8g073760, Medtr6g023270, Medtr8g464570, Medtr8g023750, Medtr4g101410, Medtr3g104670, Medtr3g450670, Medtr3g008840, Medtr2g033370, Medtr2g086510, Medtr6g038390, Medtr3g102270, Medtr7g089465,
Medtr3g016320, Medtr8g479350, Medtr5g032340, Medtr2g084545, Medtr1g476030, Medtr5g020530, Medtr7g444860, Medtr2g025770, Medtr4g123573, Medtr4g072190, Medtr2g020180, Medtr2g084230, Medtr2g039220, Medtr7g114680, Medtr2g064295, Medtr2g025020, Medtr6g089040, Medtr2g460800, Medtr2g094290, Medtr3g014030, Medtr5g097480, Medtr5g024240, Medtr3g030980, Medtr6g059810, Medtr3g082080,
Medtr4g117230, Medtr2g019370, Medtr3g048920, Medtr3g076670, Medtr7g021900, Medtr1g080330, Medtr8g008870, Medtr1g074320, Medtr7g023250, Medtr5g009100, Medtr2g027540, Medtr1g025920, Medtr7g026145, Medtr8g010600, Medtr6g017130, Medtr0156s0040, Medtr0068s0070, Medtr1g095770, Medtr1g016270, Medtr8g007405, Medtr5g030430, Medtr7g066350, Medtr4g046780, Medtr4g017710, Medtr7g028650,
Medtr1g057430, Medtr1g071070, Medtr0147s0070, Medtr3g005730, Medtr5g080260, Medtr4g045787, Medtr3g109055, Medtr7g020800, Medtr7g037570, Medtr7g103520, Medtr8g070490, Medtr7g070940, Medtr7g068700, Medtr2g049700, Medtr4g092540, Medtr4g021845, Medtr4g097860, Medtr2g450410, Medtr6g025760, Medtr7g099210, Medtr0260s0020, Medtr7g113210, Medtr0818s0020, Medtr6g015970, Medtr8g006870,
Medtr4g094400, Medtr3g085190, Medtr0001s0380, Medtr2g075730, Medtr1g016880, Medtr1g099440, Medtr3g008960, Medtr4g077660, Medtr3g464550, Medtr4g130370, Medtr8g046940, Medtr7g012820, Medtr3g061120, Medtr7g012530, Medtr2g039680, Medtr7g100700, Medtr2g043220, Medtr5g033930, Medtr2g075510, Medtr7g026170, Medtr4g102240, Medtr6g061820, Medtr6g088585, Medtr4g085550, Medtr3g096340,
Medtr5g053290, Medtr5g061650, Medtr8g023580, Medtr8g102710, Medtr1g069135, Medtr1g071040, Medtr3g062930, Medtr7g106540, Medtr8g028020, Medtr2g086250, Medtr3g436150, Medtr5g006220, Medtr4g032400, Medtr7g050710, Medtr6g084020, Medtr2g017980, Medtr5g017490, Medtr6g464510, Medtr1g085710, Medtr8g096380, Medtr4g095700, Medtr2g029960, Medtr4g101870, Medtr4g094872, Medtr1g061940,
Medtr1g078460, Medtr1g087330, Medtr0128s0010, Medtr4g008540, Medtr1g114200, Medtr2g038860, Medtr3g467460, Medtr2g076340, Medtr5g095900, Medtr4g104210, Medtr2g067870, Medtr8g106840, Medtr3g466530, Medtr8g070540, Medtr4g100870, Medtr7g107370, Medtr6g090290, Medtr7g078120, Medtr5g015020, Medtr8g020210, Medtr4g485640, Medtr3g083860, Medtr1g063270, Medtr0710s0020, Medtr6g009400,
Medtr7g027075, Medtr4g071310, Medtr4g065430, Medtr4g133530, Medtr4g091320, Medtr3g105510, Medtr4g081540, Medtr3g070315, Medtr4g033800, Medtr4g085560, Medtr8g021330, Medtr8g447140, Medtr2g010640, Medtr8g446610, Medtr4g094658, Medtr3g015185, Medtr1g015510, Medtr6g071110, Medtr5g036520, Medtr7g451760, Medtr7g051350, Medtr0199s0010, Medtr5g005810, Medtr8g028485, Medtr8g009770,
Medtr8g028550, Medtr1g110070, Medtr7g102900, Medtr7g105560, Medtr1g027310, Medtr8g105250, Medtr2g066060, Medtr2g436550, Medtr6g034970, Medtr1g101970, Medtr8g027785, Medtr3g116450, Medtr1g100385, Medtr5g041320, Medtr6g027160, Medtr1g069155, Medtr3g111260, Medtr3g463680, Medtr7g103000, Medtr8g045470, Medtr0011s0260, Medtr3g022380, Medtr1g035730, Medtr7g039490, Medtr7g114580,
Medtr8g067060, Medtr4g112995, Medtr4g037490, Medtr1g023180, Medtr5g459430, Medtr5g069180, Medtr1g030630, Medtr2g029540, Medtr7g112150, Medtr5g011920, Medtr3g031220, Medtr2g090145, Medtr3g106510, Medtr3g085610, Medtr2g104790, Medtr1g105430, Medtr4g114810, Medtr2g085280, Medtr6g477860, Medtr6g023805, Medtr2g087750, Medtr7g051967, Medtr2g044550, Medtr6g033025, Medtr5g039890,
Medtr1g007230, Medtr8g022680, Medtr3g044803, Medtr7g034975, Medtr2g010770, Medtr2g037075, Medtr3g082760, Medtr7g035075, Medtr7g083690, Medtr6g022710, Medtr3g104920, Medtr4g128620, Medtr1g021855, Medtr8g442450, Medtr0229s0030, Medtr4g125440, Medtr7g115570, Medtr4g084110, Medtr2g032980, Medtr8g038170, Medtr5g081870, Medtr1g076800, Medtr2g094093, Medtr2g099980, Medtr8g079390,
Medtr4g120740, Medtr7g099000, Medtr8g061260, Medtr8g083100, Medtr4g130917, Medtr1g099040, Medtr2g019950, Medtr1g070435, Medtr1g018600, Medtr7g039200, Medtr5g095960, Medtr5g083040, Medtr7g053620, Medtr8g077890, Medtr5g086120, Medtr0027s0090, Medtr5g008300, Medtr4g117970, Medtr5g062105, Medtr5g021790, Medtr6g046587, Medtr2g038320, Medtr5g006420, Medtr4g116300, Medtr7g100890,
Medtr1g083020, Medtr8g063500, Medtr3g110405, Medtr5g037790, Medtr8g464820, Medtr2g026595, Medtr8g043660, Medtr1g090900, Medtr5g061220, Medtr8g105140, Medtr4g081520, Medtr5g090340, Medtr2g034140, Medtr6g033325, Medtr3g027675, Medtr8g027610, Medtr1g087910, Medtr8g075340, Medtr8g020340, Medtr7g102280, Medtr4g033455, Medtr8g009670, Medtr3g084670, Medtr2g073570, Medtr5g043870,
Medtr7g076940, Medtr5g089390, Medtr5g093550, Medtr6g023875, Medtr2g064305, Medtr6g092670, Medtr3g115620, Medtr6g059480, Medtr6g079430, Medtr6g005350, Medtr7g105010, Medtr5g020940, Medtr7g064010, Medtr6g070890, Medtr4g103790, Medtr4g046673, Medtr3g069990, Medtr7g071040, Medtr1g101550, Medtr5g064870, Medtr6g045310, Medtr7g027185, Medtr5g012680, Medtr4g131870, Medtr5g029770,
Medtr1g018765, Medtr3g005790, Medtr3g109480, Medtr1g101850, Medtr7g105540, Medtr5g061410, Medtr1g018280, Medtr3g082140, Medtr4g108000, Medtr8g022990, Medtr3g091850, Medtr3g090760, Medtr4g111910, Medtr2g016800, Medtr4g056190, Medtr4g072415, Medtr2g064960, Medtr4g102510, Medtr8g035890, Medtr5g074370, Medtr2g104420, Medtr1g008500, Medtr5g013050, Medtr2g084510, Medtr1g035710,
Medtr1g035940, Medtr3g463860, Medtr7g060370, Medtr7g007390, Medtr1g054035, Medtr1g106765, Medtr5g037265, Medtr5g008160, Medtr4g035850, Medtr5g044170, Medtr2g030490, Medtr3g029560, Medtr3g099230, Medtr2g061470, Medtr6g038370, Medtr8g100125, Medtr4g132690, Medtr2g039697, Medtr4g062030, Medtr8g494210, Medtr5g091230, Medtr3g022390, Medtr2g040220, Medtr1g053070, Medtr3g015550,
Medtr8g468330, Medtr6g034375, Medtr1g032140, Medtr7g091990, Medtr1g037580, Medtr2g096970, Medtr7g114260, Medtr4g054920, Medtr4g036550, Medtr2g046540, Medtr8g062340, Medtr7g116590, Medtr8g015950, Medtr5g042830, Medtr8g046730, Medtr3g098620, Medtr3g062560, Medtr7g091560, Medtr2152s0010, Medtr1g021100, Medtr3g073100, Medtr8g005550, Medtr4g108880, Medtr0229s0060, Medtr0016s0050,
Medtr2g102223, Medtr4g067200, Medtr1g103060, Medtr3g077430, Medtr7g111230, Medtr2g034640, Medtr2g096510, Medtr4g084280, Medtr8g019330, Medtr7g110180, Medtr3g108160, Medtr6g008820, Medtr2g009737, Medtr1g112320, Medtr4g033790, Medtr1g088190, Medtr4g044740, Medtr4g014680, Medtr2g008820, Medtr8g006900, Medtr2g013070, Medtr3g028340, Medtr7g064965, Medtr6g061270, Medtr4g114360,
Medtr2g105780, Medtr6g025300, Medtr3g115280, Medtr1g050428, Medtr4g068990, Medtr1g023160, Medtr3g096568, Medtr8g054220, Medtr6g069600, Medtr2g095310, Medtr4g024710, Medtr3g047930, Medtr4g092430, Medtr4g079380, Medtr5g056200, Medtr5g006350, Medtr2g098180, Medtr4g102280, Medtr1g022275, Medtr5g063520, Medtr7g088730, Medtr8g102800, Medtr3g108980, Medtr0100s0190, Medtr3g084290,
Medtr8g027255, Medtr8g024790, Medtr2g104180, Medtr8g099930, Medtr4g064830, Medtr7g099870, Medtr5g082950, Medtr0008s0170, Medtr2g103960, Medtr3g078110, Medtr3g114840, Medtr7g071975, Medtr5g099060, Medtr5g080330, Medtr3g069910, Medtr3g086350, Medtr1g112340, Medtr3g116250, Medtr1g062740, Medtr4g084870, Medtr1g103800, Medtr8g105540, Medtr3g005880, Medtr1g079380, Medtr0912s0020,
Medtr3g067495, Medtr7g088300, Medtr6g084360, Medtr8g097190, Medtr8g068845, Medtr2g066810, Medtr5g430730, Medtr2g078100, Medtr1g096460, Medtr3g106840, Medtr5g076210, Medtr0376s0030, Medtr3g085600, Medtr1g069275, Medtr5g097260, Medtr5g021820, Medtr3g011540, Medtr4g067260, Medtr4g104280, Medtr7g056793, Medtr7g084240, Medtr7g060540, Medtr5g029915, Medtr7g094080, Medtr4g120730,
Medtr5g047140, Medtr4g093850, Medtr1g057150, Medtr7g022400, Medtr5g083340, Medtr2g010880, Medtr7g028610, Medtr8g041510, Medtr4g059550, Medtr8g011530, Medtr3g012490, Medtr6g018330, Medtr3g030100, Medtr7g055963, Medtr6g039820, Medtr1g051240, Medtr7g114410, Medtr2g006710, Medtr1g032280, Medtr3g107820, Medtr1g050372, Medtr4g054740, Medtr5g016480, Medtr1g066870, Medtr3g052260,
Medtr4g083383, Medtr3g449390, Medtr7g050395, Medtr3g048950, Medtr0504s0050, Medtr2g437250, Medtr3g011460, Medtr3g083540, Medtr6g082360, Medtr2g089425, Medtr3g112070, Medtr1g009960, Medtr3g112510, Medtr1g100375, Medtr4g030810, Medtr5g084823, Medtr1761s0010, Medtr2g022400, Medtr6g090890, Medtr3g491920, Medtr4g032450, Medtr2g105720, Medtr2g049740, Medtr7g045808, Medtr8g089348,
Medtr4g014550, Medtr7g066500, Medtr4g054735, Medtr3g050560, Medtr7g015730, Medtr5g071075, Medtr8g468570, Medtr5g011530, Medtr8g018100, Medtr1434s0010, Medtr5g082590, Medtr4g030200, Medtr6g470960, Medtr8g023500, Medtr1g054110, Medtr1g091420, Medtr3g053910, Medtr1g101680, Medtr3g111790, Medtr4g125670, Medtr1g102710, Medtr0074s0060, Medtr5g079290, Medtr4g057795, Medtr1g106000,
Medtr6g055793, Medtr1g012390, Medtr8g032030, Medtr6g025065, Medtr0552s0050, Medtr2g070130, Medtr0002s0020, Medtr3g435540, Medtr6g053730, Medtr1g007800, Medtr8g028125, Medtr4g113660, Medtr4g113070, Medtr8g058593, Medtr4g072210, Medtr2g086350, Medtr3g088415, Medtr8g017080, Medtr5g082350, Medtr2g097620, Medtr7g405940, Medtr2g056170, Medtr3g034085, Medtr6g008850, Medtr7g101840,
Medtr8g091320, Medtr4g089020, Medtr6g464720, Medtr5g040120, Medtr4g028640, Medtr5g037210, Medtr1g047250, Medtr7g006620, Medtr1g090350, Medtr5g045200, Medtr5g092850, Medtr3g094060, Medtr7g047780, Medtr7g451890, Medtr4g101880, Medtr3g036430, Medtr3g005810, Medtr3g033925, Medtr1g012530, Medtr7g017300, Medtr2g099465, Medtr1g094030, Medtr4g128960, Medtr3g050180, Medtr7g058430,
Medtr6g007623, Medtr4g099330, Medtr8g068550, Medtr1g099580, Medtr1g091900, Medtr3g022850, Medtr4g095330, Medtr4g094795, Medtr6g007185, Medtr4g065440, Medtr7g088140, Medtr8g468660, Medtr7g116310, Medtr7g032630, Medtr8g105600, Medtr4g014530, Medtr2g046130, Medtr4g107470, Medtr6g006230, Medtr4g094535, Medtr8g028095, Medtr1g031750, Medtr1g107135, Medtr6g452660, Medtr8g052100,
Medtr4g060660, Medtr2g037290, Medtr4g120060, Medtr0148s0080, Medtr3g045230, Medtr4g080100, Medtr5g084265, Medtr5g072450, Medtr5g094970, Medtr1g026680, Medtr1g025530, Medtr7g026890, Medtr3g465420, Medtr3g465610, Medtr5g004630, Medtr1g031540, Medtr3g105780, Medtr7g029015, Medtr1g008050, Medtr4g113730, Medtr3g070780, Medtr4g104990, Medtr8g024640, Medtr4g088220, Medtr6g074900,
Medtr5g026840, Medtr2g090815, Medtr6g081310, Medtr2g029040, Medtr1g111160, Medtr7g099960, Medtr7g086380, Medtr4g086240, Medtr0032s0070, Medtr1g105425, Medtr2g010330, Medtr1g090657, Medtr0332s0040, Medtr7g033540, Medtr7g091190, Medtr3g070890, Medtr8g015930, Medtr8g088270, Medtr3g115100, Medtr4g057555, Medtr4g130390, Medtr4g016790, Medtr6g033715, Medtr3g090727, Medtr3g048960,
Medtr4g092360, Medtr4g072660, Medtr1g022330, Medtr5g053460, Medtr3g095240, Medtr7g014950, Medtr1g033000, Medtr2g030210, Medtr3g041700, Medtr2g016080, Medtr4g005480, Medtr8g070680, Medtr8g072260, Medtr1g046210, Medtr5g025160, Medtr1g023420, Medtr7g114990, Medtr7g008090, Medtr4g086835, Medtr8g081570, Medtr2g075590, Medtr6g023955, Medtr2g090985, Medtr8g006960, Medtr7g107380,
Medtr2g097580, Medtr6g465280, Medtr5g064890, Medtr2g091185, Medtr6g015980, Medtr2g070870, Medtr0522s0010, Medtr3g100400, Medtr1g076650, Medtr3g101510, Medtr2g007790, Medtr1g072400, Medtr7g073710, Medtr5g073370, Medtr7g031843, Medtr5g086410, Medtr6g090615, Medtr1g115190, Medtr3g081490, Medtr1g096750, Medtr0004s0240, Medtr1g089820, Medtr6g012330, Medtr2g030520, Medtr7g114200,
Medtr2g090080, Medtr3g006640, Medtr5g010630, Medtr6g047750, Medtr7g080750, Medtr2g029400, Medtr4g124280, Medtr8g036040, Medtr4g006710, Medtr6g045593, Medtr7g060720, Medtr1g022210, Medtr4g109230, Medtr8g085840, Medtr6g463930, Medtr3g107390, Medtr2g072080, Medtr6g086565, Medtr7g056537, Medtr2g101130, Medtr5g013515, Medtr8g011180, Medtr8g036115, Medtr1g108370, Medtr8g032010,
Medtr7g107310, Medtr8g023640, Medtr8g028285, Medtr2g451050, Medtr1g031110, Medtr8g046310, Medtr4g127150, Medtr5g080860, Medtr5g041530, Medtr7g080290, Medtr4g035750, Medtr7g109540, Medtr5g020480, Medtr8g028275, Medtr0160s0040, Medtr4g101280, Medtr7g108440, Medtr7g087990, Medtr7g034095, Medtr3g088635, Medtr4g094775, Medtr3g109928, Medtr3g110090, Medtr8g039540, Medtr1g017330,
Medtr2g075690, Medtr4g119680, Medtr4g058990, Medtr7g075760, Medtr4g094352, Medtr3g084980, Medtr0024s0310, Medtr6g005820, Medtr5g048315, Medtr7g118300, Medtr8g017240, Medtr8g089380, Medtr4g088615, Medtr4g116860, Medtr7g066400, Medtr7g100570, Medtr3g094580, Medtr2g437770, Medtr2g045255, Medtr1g077040, Medtr5g098680, Medtr4g124430, Medtr8g098240, Medtr8g083500, Medtr6g079790,
Medtr4g119250, Medtr3g048040, Medtr1g050855, Medtr5g056540, Medtr3g030070, Medtr7g009640, Medtr0603s0010, Medtr8g016270, Medtr7g008060, Medtr3g095100, Medtr3g093930, Medtr5g065200, Medtr8g069575, Medtr6g037000, Medtr0009s0080, Medtr2g082190, Medtr1g116230, Medtr3g062727, Medtr1g087190, Medtr5g029645, Medtr1g088630, Medtr6g084260, Medtr0008s0030, Medtr4g122030, Medtr4g094908,
Medtr4g019040, Medtr8g090325, Medtr8g469050, Medtr2g026695, Medtr4g102120, Medtr8g086810, Medtr0040s0030, Medtr4g130410, Medtr1g078050, Medtr3g090480, Medtr4g133170, Medtr1g085700, Medtr7g047560, Medtr2g083110, Medtr5g027770, Medtr4g094785, Medtr2g008470, Medtr4g048330, Medtr3g080000, Medtr6g088865, Medtr2g076320, Medtr7g029275, Medtr2g006520, Medtr2g069690, Medtr7g026200,
Medtr7g060710, Medtr2g437130, Medtr4g092670, Medtr7g103600, Medtr3g104080, Medtr4g080895, Medtr3g437790, Medtr1g068905, Medtr4g075570, Medtr3g099990, Medtr5g032520, Medtr4g125230, Medtr1g108710, Medtr7g023150, Medtr6g051890, Medtr6g012220, Medtr1g043700, Medtr6g465990, Medtr1g073940, Medtr1g075680, Medtr6g477740, Medtr3g040090, Medtr8g446950, Medtr7g077360, Medtr3g106770,
Medtr6g061200, Medtr1g027540, Medtr7g093860, Medtr5g009670, Medtr1g054220, Medtr7g010240, Medtr6g077830, Medtr4g039810, Medtr5g020430, Medtr3g099430, Medtr7g093217, Medtr1g094950, Medtr1g040875, Medtr3g107620, Medtr5g092500, Medtr6g465510, Medtr1g090115, Medtr6g027790, Medtr3g082260, Medtr2g017985, Medtr1g103420, Medtr7g024430, Medtr5g020760, Medtr8g442760, Medtr0712s0010,
Medtr4g074710, Medtr1g018650, Medtr2g096030, Medtr0073s0040, Medtr7g078220, Medtr8g058330, Medtr4g078370, Medtr2g081490, Medtr0021s0240, Medtr8g009970, Medtr1g032050, Medtr5g085010, Medtr3g067650, Medtr1g086980, Medtr8g021025, Medtr8g442400, Medtr4g123630, Medtr1g080600, Medtr4g084025, Medtr5g035580, Medtr8g027000, Medtr8g076340, Medtr2g022590, Medtr0205s0020, Medtr4g077590,
Medtr6g009500, Medtr6g036660, Medtr7g017820, Medtr4g012390, Medtr8g467000, Medtr1g103220, Medtr5g022810, Medtr5g063950, Medtr1g010090, Medtr5g010580, Medtr4g125490, Medtr7g070480, Medtr6g092890, Medtr7g086580, Medtr5g024770, Medtr3g070850, Medtr4g064360, Medtr5g090740, Medtr5g004640, Medtr1g087200, Medtr3g041730, Medtr0018s0240, Medtr3g089960, Medtr4g069480, Medtr3g078670

Regulon: Medtr1g023660 targets
